Organism: Vibrio proteolyticus NBRC 13287. Proteins placed by automatic annotation (unreviewed entries).

Sub-pathway: pyridoxine 5'-phosphate from D-erythrose 4-phosphate
Step 1 of 5: erythrose-4-phosphate dehydrogenase (EC 1.2.1.72). Genes: epd (VPR01S_28_00080, U3BSA7)
  D-erythrose 4-phosphate + NAD(+) + H2O = 4-phospho-D-erythronate + NADH + 2 H(+) [RHEA:12056]
Step 2 of 5: 4-phosphoerythronate dehydrogenase (EC 1.1.1.290). Genes: pdxB (VPR01S_02_01200, U3B7Q6)
  4-phospho-D-erythronate + NAD(+) = (R)-3-hydroxy-2-oxo-4-phosphooxybutanoate + NADH + H(+) [RHEA:18829]
Step 3 of 5: phosphoserine transaminase (EC 2.6.1.52). Genes: serC (VPR01S_01_04530, U3B752)
  4-(phosphooxy)-L-threonine + 2-oxoglutarate = (R)-3-hydroxy-2-oxo-4-phosphooxybutanoate + L-glutamate [RHEA:16573]
  O-phospho-L-serine + 2-oxoglutarate = 3-phosphooxypyruvate + L-glutamate [RHEA:14329]
Step 4 of 5: 4-hydroxythreonine-4-phosphate dehydrogenase (EC 1.1.1.262). Genes: pdxA (VPR01S_20_00560, U2ZMA0)
  4-(phosphooxy)-L-threonine + NAD(+) = 3-amino-2-oxopropyl phosphate + CO2 + NADH [RHEA:32275]
Step 5 of 5: pyridoxine 5'-phosphate synthase (EC 2.6.99.2). Genes: pdxJ (VPR01S_21_00350, U3A5H6)
  3-amino-2-oxopropyl phosphate + 1-deoxy-D-xylulose 5-phosphate = pyridoxine 5'-phosphate + phosphate + 2 H2O + H(+) [RHEA:15265]

Pathway: pyridoxine 5'-phosphate biosynthesis (cofactor biosynthesis) in Vibrio proteolyticus NBRC 13287.
